Organism: Molossus molossus. Proteins placed by automatic annotation (unreviewed entries).

Member: purine-nucleoside phosphorylase (EC 2.4.2.1). Genes: HJG59_014489 (A0A7J8JYZ0)
  inosine + phosphate = alpha-D-ribose 1-phosphate + hypoxanthine [RHEA:27646]
  guanosine + phosphate = alpha-D-ribose 1-phosphate + guanine [RHEA:13233]
  2'-deoxyguanosine + phosphate = 2-deoxy-alpha-D-ribose 1-phosphate + guanine [RHEA:27738]
  2'-deoxyinosine + phosphate = 2-deoxy-alpha-D-ribose 1-phosphate + hypoxanthine [RHEA:27750]

Pathway: purine nucleoside salvage (purine metabolism) in Molossus molossus.
